DUMP biosynthesis in Usitatibacter rugosus

Class: Pyrimidine metabolism. Proteins placed by automatic annotation (unreviewed entries).

Sub-pathway: dUMP from dCTP (dUTP route)
Step 1 of 2: dCTP deaminase (EC 3.5.4.13). Genes: dcd (DSM104443_01405, A0A6M4GXX3)
  dCTP + H2O + H(+) = dUTP + NH4(+) [RHEA:22680]
Step 2 of 2: dUTP diphosphatase (EC 3.6.1.23). Genes: dut (DSM104443_00841, A0A6M4GRB2)
  dUTP + H2O = dUMP + diphosphate + H(+) [RHEA:10248]
